Thyroid hormone biosynthesis in Ornithorhynchus anatinus

Class: Hormone biosynthesis. Proteins placed by automatic annotation (unreviewed entries).

Member: NAD(P)H oxidase (H2O2-forming) (EC 1.6.3.1). Genes: LOC100093104 (F6V9B5), ENSOANG00000011043.3 (A0A6I8NRA5)
  NADPH + O2 + H(+) = H2O2 + NADP(+) [RHEA:11260]
  NADH + O2 + H(+) = H2O2 + NAD(+) [RHEA:11264]
Member: NAD(P)H oxidase (H2O2-forming) (EC 1.6.3.1). Genes: ENSOANG00000011043.3 (F7CW17)
  NADH + O2 + H(+) = H2O2 + NAD(+) [RHEA:11264]
  NADPH + O2 + H(+) = H2O2 + NADP(+) [RHEA:11260]
Member: iodide peroxidase (EC 1.11.1.8). Genes: ENSOANG00000009858.3 (F6ZT77)
  2 iodide + H2O2 + 2 H(+) = diiodine + 2 H2O [RHEA:23336]
  2 [thyroglobulin]-3,5-diiodo-L-tyrosine + H2O2 = [thyroglobulin]-L-thyroxine + [thyroglobulin]-dehydroalanine + 2 H2O [RHEA:48964]
  [thyroglobulin]-3-iodo-L-tyrosine + [thyroglobulin]-3,5-diiodo-L-tyrosine + H2O2 = [thyroglobulin]-3,3',5-triiodo-L-thyronine + [thyroglobulin]-dehydroalanine + 2 H2O [RHEA:48968]
  [thyroglobulin]-L-tyrosine + iodide + H2O2 + H(+) = [thyroglobulin]-3-iodo-L-tyrosine + 2 H2O [RHEA:48956]
  [thyroglobulin]-3-iodo-L-tyrosine + iodide + H2O2 + H(+) = [thyroglobulin]-3,5-diiodo-L-tyrosine + 2 H2O [RHEA:48960]
Member: iodide peroxidase (EC 1.11.1.8). Genes: ENSOANG00000009858.3 (A0A6I8PEN1)
  2 [thyroglobulin]-3,5-diiodo-L-tyrosine + H2O2 = [thyroglobulin]-L-thyroxine + [thyroglobulin]-dehydroalanine + 2 H2O [RHEA:48964]
  [thyroglobulin]-3-iodo-L-tyrosine + iodide + H2O2 + H(+) = [thyroglobulin]-3,5-diiodo-L-tyrosine + 2 H2O [RHEA:48960]
  2 iodide + H2O2 + 2 H(+) = diiodine + 2 H2O [RHEA:23336]
  [thyroglobulin]-L-tyrosine + iodide + H2O2 + H(+) = [thyroglobulin]-3-iodo-L-tyrosine + 2 H2O [RHEA:48956]
  [thyroglobulin]-3-iodo-L-tyrosine + [thyroglobulin]-3,5-diiodo-L-tyrosine + H2O2 = [thyroglobulin]-3,3',5-triiodo-L-thyronine + [thyroglobulin]-dehydroalanine + 2 H2O [RHEA:48968]
